A KEGG organism pathway
Organism: Verrucomicrobia bacterium S94 (Prokaryotes > Bacteria > Verrucomicrobiota > unclassified Verrucomicrobia)
The steps and any description are KEGG's general ones. This genome's genes are matched to them by orthology.

Reaction sequence 1 (genes listed for only part of it)
1. L-Aspartate => 4-Phospho-L-aspartate. ATP + L-Aspartate <=> ADP + 4-Phospho-L-aspartate (R00480, EC 2.7.2.4). Catalysed by aspartate kinase: EGM51_02470.
2. 4-Phospho-L-aspartate => L-Aspartate 4-semialdehyde. L-Aspartate 4-semialdehyde + Orthophosphate + NADP+ <=> 4-Phospho-L-aspartate + NADPH + H+ (R02291, EC 1.2.1.11). Catalysed by aspartate-semialdehyde dehydrogenase: asd (EGM51_09355).
3. L-Aspartate 4-semialdehyde <=> L-Homoserine. L-Homoserine + NAD+ <=> L-Aspartate 4-semialdehyde + NADH + H+ (R01773, EC 1.1.1.3). Catalysed by homoserine dehydrogenase: EGM51_02465. Alternatively: L-Homoserine + NADP+ <=> L-Aspartate 4-semialdehyde + NADPH + H+ (R01775, EC 1.1.1.3). Catalysed by homoserine dehydrogenase: EGM51_02465.
4. L-Homoserine <=> O-Succinyl-L-homoserine. Succinyl-CoA + L-Homoserine <=> CoA + O-Succinyl-L-homoserine (R01777, EC 2.3.1.46). Catalysed by homoserine O-succinyltransferase/O-acetyltransferase: metA (EGM51_14520).
5. O-Succinyl-L-homoserine => L-Cystathionine. O-Succinyl-L-homoserine + L-Cysteine <=> L-Cystathionine + Succinate (R03260, EC 2.5.1.48). Catalysed by cystathionine gamma-synthase: EGM51_16965.
6. From the product of step 3: L-Homoserine => O-Phospho-L-homoserine. Reaction R01771. No gene is listed for this step.
7. O-Phospho-L-homoserine => L-Cystathionine. Reaction R13363. No gene is listed for this step.
8. L-Cystathionine => L-Homocysteine. L-Cystathionine + H2O <=> L-Homocysteine + Ammonia + Pyruvate (R01286, EC 4.4.1.13). Catalysed by cysteine-S-conjugate beta-lyase: EGM51_11825.
9. L-Homocysteine => L-Methionine. 5-Methyltetrahydrofolate + L-Homocysteine <=> Tetrahydrofolate + L-Methionine (R00946, EC 2.1.1.13). Catalysed by 5-methyltetrahydrofolate--homocysteine methyltransferase: metH (EGM51_10770), EGM51_11285; methionine synthase / methylenetetrahydrofolate reductase (NADH): EGM51_10775. Alternatively: 5-Methyltetrahydropteroyltri-L-glutamate + L-Homocysteine <=> Tetrahydropteroyltri-L-glutamate + L-Methionine (R04405, EC 2.1.1.14). Catalysed by 5-methyltetrahydropteroyltriglutamate--homocysteine methyltransferase: metE (EGM51_17350).

Reaction sequence 2
1. L-Serine <=> O-Acetyl-L-serine. L-Serine + Acetyl-CoA <=> O-Acetyl-L-serine + CoA (R00586, EC 2.3.1.30). Catalysed by serine O-acetyltransferase: EGM51_10040.
2. O-Acetyl-L-serine + Hydrogen sulfide => L-Cysteine. O-Acetyl-L-serine + Hydrogen sulfide <=> L-Cysteine + Acetate (R00897, EC 2.5.1.47). Catalysed by cysteine synthase: cysK (EGM51_03815).

Reaction sequence 3 (genes listed for only part of it)
1. L-Methionine => S-Adenosyl-L-methionine. Orthophosphate + Diphosphate + S-Adenosyl-L-methionine <=> ATP + L-Methionine + H2O (R00177, EC 2.5.1.6). Catalysed by S-adenosylmethionine synthetase: EGM51_06055, EGM51_07195.
2. S-Adenosyl-L-methionine => S-Adenosyl-L-homocysteine. Reaction R04858. No gene is listed for this step.
3. S-Adenosyl-L-homocysteine => L-Homocysteine. S-Adenosyl-L-homocysteine + H2O <=> Adenosine + L-Homocysteine (R00192, EC 3.13.2.1). Catalysed by adenosylhomocysteinase: EGM51_03905.
4. L-Serine + L-Homocysteine => L-Cystathionine. Reaction R01290. No gene is listed for this step.

Further reactions
  L-Cystathionine <=> L-Cysteine. L-Cystathionine + H2O <=> L-Cysteine + Ammonia + 2-Oxobutanoate (R01001, EC 4.4.1.1). Catalysed by cystathionine gamma-lyase: EGM51_16970.
  Methanethiol => L-Methionine. O-Acetyl-L-homoserine + Methanethiol <=> L-Methionine + Acetate (R00651, EC 2.5.1.49). Catalysed by O-acetylhomoserine (thiol)-lyase: EGM51_05640.
  5'-Methylthioadenosine => 5'-S-Methyl-5'-thioinosine. 5'-Methylthioadenosine + H2O <=> 5'-S-Methyl-5'-thioinosine + Ammonia (R09660, EC 3.5.4.31). Catalysed by 5-methylthioadenosine/S-adenosylhomocysteine deaminase: EGM51_07910.
  S-Inosyl-L-homocysteine => S-Adenosyl-L-homocysteine. S-Adenosyl-L-homocysteine + H2O <=> S-Inosyl-L-homocysteine + Ammonia (R00193, EC 3.5.4.28). Catalysed by 5-methylthioadenosine/S-adenosylhomocysteine deaminase: EGM51_07910.
  L-Homoserine => O-Acetyl-L-homoserine. Acetyl-CoA + L-Homoserine <=> CoA + O-Acetyl-L-homoserine (R01776, EC 2.3.1.31). Catalysed by homoserine O-succinyltransferase/O-acetyltransferase: metA.
  O-Acetyl-L-homoserine => L-Homocysteine. O-Acetyl-L-homoserine + Hydrogen sulfide <=> L-Homocysteine + Acetate (R01287, EC 2.5.1.49). Catalysed by O-acetylhomoserine (thiol)-lyase: EGM51_05640.
  O-Acetyl-L-homoserine => L-Homocysteine. O-Acetyl-L-homoserine + Thiosulfate + Thioredoxin + H+ <=> L-Homocysteine + Sulfite + Thioredoxin disulfide + Acetate (R02026). Catalysed by cystathionine gamma-synthase: EGM51_16965; O-acetylhomoserine (thiol)-lyase: EGM51_05640.
  O-Acetyl-L-homoserine => L-Cystathionine. O-Acetyl-L-homoserine + L-Cysteine <=> L-Cystathionine + Acetate (R03217, EC 2.5.1.48). Catalysed by cystathionine gamma-synthase: EGM51_16965.
  O-Succinyl-L-homoserine => 2-Oxobutanoate. O-Succinyl-L-homoserine + H2O <=> 2-Oxobutanoate + Succinate + Ammonia (R00999, EC 2.5.1.48). Catalysed by cystathionine gamma-synthase: EGM51_16965.
  2-Oxobutanoate <=> (S)-2-Aminobutanoate. (S)-2-Aminobutanoate + 2-Oxoglutarate <=> 2-Oxobutanoate + L-Glutamate (R10991, EC 2.6.1.42). Catalysed by branched-chain amino acid aminotransferase: ilvE (EGM51_05110).
  O-Succinyl-L-homoserine => L-Homocysteine. O-Succinyl-L-homoserine + Hydrogen sulfide <=> L-Homocysteine + Succinate (R01288, EC 2.5.1.48). Catalysed by cystathionine gamma-synthase: EGM51_16965.
  L-Cysteine <=> Pyruvate. L-Cysteine + H2O <=> Hydrogen sulfide + Pyruvate + Ammonia (R00782, EC 4.4.1.1, 4.4.1.13). Catalysed by cystathionine gamma-lyase: EGM51_16970; cysteine-S-conjugate beta-lyase: EGM51_11825.
  3-Sulfino-L-alanine => 3-Sulfinylpyruvate. 3-Sulfino-L-alanine + 2-Oxoglutarate <=> 3-Sulfinylpyruvate + L-Glutamate (R02619, EC 2.6.1.1). Catalysed by aspartate aminotransferase: EGM51_14335.
  L-Cysteine <=> Mercaptopyruvate. L-Cysteine + 2-Oxoglutarate <=> Mercaptopyruvate + Glutamate (R00896, EC 2.6.1.1). Catalysed by aspartate aminotransferase: EGM51_14335.
  L-Cysteate <=> 3-Sulfopyruvate. L-Cysteate + 2-Oxoglutarate <=> 3-Sulfopyruvate + L-Glutamate (R02433, EC 2.6.1.1). Catalysed by aspartate aminotransferase: EGM51_14335.
  L-Cystine => Thiocysteine. L-Cystine + H2O <=> Pyruvate + Ammonia + Thiocysteine (R02408, EC 4.4.1.1, 4.4.1.13). Catalysed by cystathionine gamma-lyase: EGM51_16970; cysteine-S-conjugate beta-lyase: EGM51_11825.
  O-Phospho-L-serine <=> 3-Phosphonooxypyruvate. O-Phospho-L-serine + 2-Oxoglutarate <=> 3-Phosphonooxypyruvate + L-Glutamate (R04173, EC 2.6.1.52). Catalysed by phosphoserine aminotransferase: serC (EGM51_17655).
  3-Phosphonooxypyruvate <=> 3-Phospho-D-glycerate. 3-Phospho-D-glycerate + NAD+ <=> 3-Phosphonooxypyruvate + NADH + H+ (R01513, EC 1.1.1.95). Catalysed by D-3-phosphoglycerate dehydrogenase / 2-oxoglutarate reductase: EGM51_11430.
  O-Phospho-L-serine => L-Cysteine. O-Phospho-L-serine + Hydrogen sulfide <=> L-Cysteine + Orthophosphate (R07274, EC 2.5.1.47). Catalysed by cysteine synthase: cysK.
  (2R)-3-Sulfolactate <=> 3-Sulfopyruvate. (2R)-3-Sulfolactate + NAD+ <=> 3-Sulfopyruvate + NADH + H+ (R07136, EC 1.1.1.37). Catalysed by malate dehydrogenase: mdh (EGM51_14380).

Compounds on the reference map, across all species
S-Adenosyl-L-methionine; S-Adenosyl-L-homocysteine; Pyruvate; L-Alanine; L-Aspartate; Glutathione; Sulfate; L-Serine; L-Methionine; Sulfite; L-Cysteine; 2-Oxobutanoate; L-Homocysteine; 5'-Methylthioadenosine; 3-Phospho-D-glycerate; L-Homoserine; Hydrogen sulfide; Methanethiol; L-Aspartate 4-semialdehyde; L-Cystine; L-Cysteate; 3-Sulfino-L-alanine; D-Cysteine; Mercaptopyruvate; O-Acetyl-L-serine; O-Phospho-L-serine; O-Acetyl-L-homoserine; O-Phospho-L-homoserine; O-Succinyl-L-homoserine; S-Adenosylmethioninamine; 4-Methylthio-2-oxobutanoic acid; 1-Aminocyclopropane-1-carboxylate; L-Homocystine; Thiocysteine; Dehydroalanine; L-Cystathionine; (S)-2-Aminobutanoate; L-Methionine S-oxide; 4-Phospho-L-aspartate; 5-Methylthio-D-ribose; N-Formylmethionine; 3-Phosphonooxypyruvate; S-Inosyl-L-homocysteine; S-Ribosyl-L-homocysteine; S-Methyl-5-thio-D-ribose 1-phosphate; S-Methyl-5-thio-D-ribulose 1-phosphate; Nicotianamine; Aminoacyl-L-methionine; S-Glutathionyl-L-cysteine; 3-Sulfinylpyruvate; 3-Sulfopyruvate; 3-Mercaptolactate; S-Sulfo-L-cysteine; Ethylene; 3-(Methylthio)propanoate; Sulfur dioxide; 1-Deoxy-D-xylulose 5-phosphate; HSO3-; (S)-3-Sulfolactate; (2R)-3-Sulfolactate; 1,2-Dihydroxy-5-(methylthio)pent-1-en-3-one; 2,3-Diketo-5-methylthiopentyl-1-phosphate; 2-Hydroxy-3-keto-5-methylthiopentenyl-1-phosphate; N-Acyl-L-homoserine lactone; 5'-S-Methyl-5'-thioinosine; gamma-L-Glutamyl-L-2-aminobutyrate; Ophthalmate; S-Methyl-1-thio-D-xylulose 5-phosphate

The pathway described above: Cysteine and methionine metabolism - Verrucomicrobia bacterium S94
KEGG pathway vbs00270
Class: Metabolism > Amino acid metabolism

Cysteine and methionine are sulfur-containing amino acids. Cysteine is synthesized from serine through different pathways in different organism groups. In bacteria and plants, cysteine is converted from serine (via acetylserine) by transfer of hydrogen sulfide. In animals, methionine-derived homocysteine is used as sulfur source and its condensation product with serine (cystathionine) is converted to cysteine. Cysteine is metabolized to pyruvate in multiple routes. Methionine is an essential amino acid, which animals cannot synthesize. In bacteria and plants, methionine is synthesized from aspartate. S-Adenosylmethionine (SAM), synthesized from methionine and ATP, is a methyl group donor in many important transfer reactions including DNA methylation for regulation of gene expression. SAM may also be used to regenerate methionine in the methionine salvage pathway.

Modules complete in this genome
  Cysteine biosynthesis, serine => cysteine (M00021)
  Methionine biosynthesis, aspartate => homoserine => methionine (M00017)

Related pathways
  Glycolysis / Gluconeogenesis; Alanine, aspartate and glutamate metabolism; Glycine, serine and threonine metabolism; Valine, leucine and isoleucine biosynthesis; Taurine and hypotaurine metabolism; Glutathione metabolism; Pyruvate metabolism; Propanoate metabolism; Pantothenate and CoA biosynthesis; Terpenoid backbone biosynthesis; Sulfur metabolism
